754.3 (emmamglass/ProbioticsAndWomensHealth): Galactose metabolism
Organism: Pasteurella dagmatis
10 reactions and 8 genes.
The model file names no subsystems; reactions are grouped by the subsystem or pathway that their identifiers have in BiGG, VMH, KEGG or MetaCyc, so a group may be only a fragment of its pathway.
Identifiers like srd:SD10_20540 are KEGG genes, often of other species, which seem to stand in for this genome's matching genes.

- UDP-glucose <=> UDP-galactose in the cytosol. 4-epimerase (EC 5.1.3.2), encoded by pdag:4362423_00894 or srd:SD10_20540 or dfd:Desfe_0535.
- UDP-glucose + D-Galactose 1-phosphate <=> UDP-galactose + Glucose-1-phosphate in the cytosol. UDPglucose:alpha-D-galactose-1-phosphate uridylyltransferase (EC 2.7.7.12), encoded by pdag:4362423_01216.
- Stachyose + H2O <=> Manninotriose + D-Fructose in the cytosol. Stachyose Fructohydrolase (EC 3.2.1.26), encoded by kpj:N559_3834 or pdag:4362423_01999.
- H2O + Sucrose <=> D-Fructose + ALPHA-D-GLUCOSE in the cytosol. Sucrose Alpha-Glucohydrolase (EC 3.2.1.10, 3.2.1.20, 3.2.1.26), encoded by kpj:N559_3834 or pdag:4362423_01999.
- Melitose + H2O <=> Melibiose + D-Fructose in the cytosol. Raffinose Fructohydrolase (EC 3.2.1.26), encoded by kpj:N559_3834 or pdag:4362423_01999.
- Galactose + ATP <=> D-Galactose 1-phosphate + ADP + H+ in the cytosol. ATP:D-galactose 1-phosphotransferase (EC 2.7.1.6), encoded by pdag:4362423_01215.
- D-Tagatose 6-phosphate + CTP <=> D-Tagatose 1,6-biphosphate + H+ + CDP in the cytosol. CTP:D-Tagatose 6-phosphate 1-phosphotransferase (EC 2.7.1.11), encoded by pdag:4362423_00363.
- ITP + D-Tagatose 6-phosphate <=> H+ + IDP + D-Tagatose 1,6-biphosphate in the cytosol. ITP:D-Tagatose 6-phosphate 1-phosphotransferase (EC 2.7.1.11), encoded by pdag:4362423_00363.
- UTP + D-Tagatose 6-phosphate <=> UDP + H+ + D-Tagatose 1,6-biphosphate in the cytosol. UTP:D-Tagatose 6-phosphate 1-phosphotransferase (EC 2.7.1.11), encoded by pdag:4362423_00363.
- ATP + D-Tagatose 6-phosphate <=> ADP + H+ + D-Tagatose 1,6-biphosphate in the cytosol. ATP:D-tagatose-6-phosphate 1-phosphotransferase (EC 2.7.1.11, 2.7.1.144, 2.7.1.56), encoded by pdag:4362423_00363.

Genes: pdag:4362423_00894, srd:SD10_20540, dfd:Desfe_0535, kpj:N559_3834, pdag:4362423_01999, pdag:4362423_01215, pdag:4362423_01216, pdag:4362423_00363